Glycolysis / Gluconeogenesis - Populus nigra (Lombardy poplar)
KEGG pathway pnz00010
Organism: Populus nigra (Lombardy poplar) (Eukaryotes > Plants > Eudicots > Willow family)
Projected from a reference pathway through KEGG orthologs, so not all of it need apply to this organism.
Class: Metabolism > Carbohydrate metabolism

Glycolysis (Embden-Meyerhof pathway), glucose => pyruvate (module M00001, complete in this genome)
Step 1: alpha-D-Glucose => alpha-D-Glucose 6-phosphate. ATP + alpha-D-Glucose <=> ADP + alpha-D-Glucose 6-phosphate (R01786, EC 2.7.1.1). Catalysed by hexokinase: 133672380, 133674466, 133679176, 133688397, 133693465.
Step 2: alpha-D-Glucose 6-phosphate <=> D-Fructose 6-phosphate (R13199, EC 5.3.1.9). Catalysed by glucose-6-phosphate isomerase: 133691888, 133705590.
Step 3: D-Fructose 6-phosphate => D-Fructose 1,6-bisphosphate. ATP + D-Fructose 6-phosphate <=> ADP + D-Fructose 1,6-bisphosphate (R00756, EC 2.7.1.11). Catalysed by 6-phosphofructokinase 1: 133673497, 133674440, 133677257, 133688533, 133688812, 133701850.
Step 4: D-Fructose 1,6-bisphosphate <=> Glycerone phosphate + D-Glyceraldehyde 3-phosphate (R01068, EC 4.1.2.13). Catalysed by fructose-bisphosphate aldolase, class I: 133669326, 133673105, 133674358, 133680305, 133689603, 133697502, 133699534, 133703369, 133705595.
Step 5: Glycerone phosphate <=> D-Glyceraldehyde 3-phosphate. D-Glyceraldehyde 3-phosphate <=> Glycerone phosphate (R01015, EC 5.3.1.1). Catalysed by triosephosphate isomerase (TIM): 133679403, 133680550, 133695692, 133699929, 133700891, 133706000.
Step 6: D-Glyceraldehyde 3-phosphate <=> 3-Phospho-D-glyceroyl phosphate. D-Glyceraldehyde 3-phosphate + Orthophosphate + NAD+ <=> 3-Phospho-D-glyceroyl phosphate + NADH + H+ (R01061, EC 1.2.1.12). Catalysed by glyceraldehyde 3-phosphate dehydrogenase (phosphorylating): 133675907, 133678630, 133697511, 133697780, 133697808, 133704138, 133705946.
Step 7: 3-Phospho-D-glyceroyl phosphate <=> 3-Phospho-D-glycerate. ATP + 3-Phospho-D-glycerate <=> ADP + 3-Phospho-D-glyceroyl phosphate (R01512, EC 2.7.2.3). Catalysed by phosphoglycerate kinase: 133677148, 133696894, 133697139, 133704821, 133705396.
Step 8: 3-Phospho-D-glycerate <=> 2-Phospho-D-glycerate. 2-Phospho-D-glycerate <=> 3-Phospho-D-glycerate (R01518, EC 5.4.2.11, 5.4.2.12). Catalysed by 2,3-bisphosphoglycerate-dependent phosphoglycerate mutase: 133690918, 133693956, 133693997; 2,3-bisphosphoglycerate-independent phosphoglycerate mutase: 133677292, 133689375; 2,3-bisphosphoglycerate-dependent phosphoglycerate mutase: 133672534.
Step 9: 2-Phospho-D-glycerate <=> Phosphoenolpyruvate. 2-Phospho-D-glycerate <=> Phosphoenolpyruvate + H2O (R00658, EC 4.2.1.11). Catalysed by enolase 1/2/3: 133675946, 133678700, 133680490, 133689788.
Step 10: Phosphoenolpyruvate => Pyruvate. ATP + Pyruvate <=> ADP + Phosphoenolpyruvate (R00200, EC 2.7.1.40). Catalysed by pyruvate kinase: 133669700, 133678661, 133678680, 133680078, 133689553, 133691410, 133692002, 133696001, 133697014, 133697662, 133700732, 133703237, 133705141, 133705622, 133705905, 133706261.

Gluconeogenesis, oxaloacetate => fructose-6P (module M00003, complete in this genome)
Step 1: Oxaloacetate => Phosphoenolpyruvate. ATP + Oxaloacetate <=> ADP + Phosphoenolpyruvate + CO2 (R00341, EC 4.1.1.49). Catalysed by phosphoenolpyruvate carboxykinase (ATP): 133672707, 133692035.
Step 2: Phosphoenolpyruvate <=> 2-Phospho-D-glycerate. Reaction R00658 (133675946, 133678700, 133680490, 133689788), as in step 9 of module M00001.
Step 3: 2-Phospho-D-glycerate <=> 3-Phospho-D-glycerate. Reaction R01518 (133690918, 133693956, 133693997, 133677292, 133689375, 133672534), as in step 8 of module M00001.
Step 4: 3-Phospho-D-glycerate <=> 3-Phospho-D-glyceroyl phosphate. Reaction R01512 (133677148, 133696894, 133697139, 133704821, 133705396), as in step 7 of module M00001.
Step 5: 3-Phospho-D-glyceroyl phosphate <=> D-Glyceraldehyde 3-phosphate. Reaction R01061 (133675907, 133678630, 133697511, 133697780, 133697808, 133704138, 133705946), as in step 6 of module M00001.
Step 6: D-Glyceraldehyde 3-phosphate <=> Glycerone phosphate. Reaction R01015 (133679403, 133680550, 133695692, 133699929, 133700891, 133706000), as in step 5 of module M00001.
Step 7: Glycerone phosphate + D-Glyceraldehyde 3-phosphate <=> D-Fructose 1,6-bisphosphate. Reaction R01068 (133669326, 133673105, 133674358, 133680305, 133689603, 133697502, 133699534, 133703369, 133705595), as in step 4 of module M00001.
Step 8: D-Fructose 1,6-bisphosphate => D-Fructose 6-phosphate. D-Fructose 1,6-bisphosphate + H2O <=> D-Fructose 6-phosphate + Orthophosphate (R00762, EC 3.1.3.11). Catalysed by fructose-1,6-bisphosphatase I: 133670570, 133688791, 133691177, 133693887.

Pyruvate oxidation, pyruvate => acetyl-CoA (module M00307, complete in this genome)
Step 1: Pyruvate + Thiamin diphosphate => 2-(alpha-Hydroxyethyl)thiamine diphosphate. Pyruvate + Thiamin diphosphate <=> 2-(alpha-Hydroxyethyl)thiamine diphosphate + CO2 (R00014, EC 1.2.4.1, 4.1.1.1). Catalysed by pyruvate dehydrogenase E1 component subunit alpha: 133691989, 133697178, 133705645; pyruvate dehydrogenase E1 component subunit beta: 133671226, 133686885, 133699619, 133702145; pyruvate decarboxylase: 133677195, 133689004, 133698591, 133703474.
Step 2: 2-(alpha-Hydroxyethyl)thiamine diphosphate + Enzyme N6-(lipoyl)lysine <=> [Dihydrolipoyllysine-residue acetyltransferase] S-acetyldihydrolipoyllysine + Thiamin diphosphate (R03270, EC 1.2.4.1). Catalysed by pyruvate dehydrogenase E1 component subunit alpha: 133691989, 133697178, 133705645; pyruvate dehydrogenase E1 component subunit beta: 133671226, 133686885, 133699619, 133702145.
Step 3: [Dihydrolipoyllysine-residue acetyltransferase] S-acetyldihydrolipoyllysine <=> Acetyl-CoA + Enzyme N6-(dihydrolipoyl)lysine. Acetyl-CoA + Enzyme N6-(dihydrolipoyl)lysine <=> CoA + [Dihydrolipoyllysine-residue acetyltransferase] S-acetyldihydrolipoyllysine (R02569, EC 2.3.1.12). Catalysed by pyruvate dehydrogenase E2 component (dihydrolipoyllysine-residue acetyltransferase): 133668382, 133669981, 133697470, 133701722, 133705573, 133705581.
Alternative to steps 1-3: Pyruvate => Acetyl-CoA. Pyruvate + CoA + NAD+ <=> Acetyl-CoA + CO2 + NADH + H+ (R00209, EC 1.2.1.104). Catalysed by pyruvate dehydrogenase E1 component subunit alpha: 133691989, 133697178, 133705645; pyruvate dehydrogenase E1 component subunit beta: 133671226, 133686885, 133699619, 133702145; dihydrolipoyl dehydrogenase: 133695684, 133704519, 133705870; pyruvate dehydrogenase E2 component (dihydrolipoyllysine-residue acetyltransferase): 133668382, 133669981, 133697470, 133701722, 133705573, 133705581.
Step 4: Enzyme N6-(dihydrolipoyl)lysine <=> Enzyme N6-(lipoyl)lysine. Enzyme N6-(dihydrolipoyl)lysine + NAD+ <=> Enzyme N6-(lipoyl)lysine + NADH + H+ (R07618, EC 1.8.1.4). Catalysed by dihydrolipoyl dehydrogenase: 133695684, 133704519, 133705870.

Further reactions
alpha-D-Glucose <=> beta-D-Glucose (R01602, EC 5.1.3.3). Catalysed by aldose 1-epimerase: 133670677, 133670741, 133670965, 133671038, 133677971, 133678408, 133700232.
beta-D-Glucose => beta-D-Glucose 6-phosphate. ATP + beta-D-Glucose <=> ADP + beta-D-Glucose 6-phosphate (R01600, EC 2.7.1.1). Catalysed by hexokinase: 133672380, 133674466, 133679176, 133688397, 133693465.
alpha-D-Glucose 6-phosphate <=> beta-D-Glucose 6-phosphate (R02739, EC 5.1.3.15, 5.3.1.9). Catalysed by glucose-6-phosphate 1-epimerase: 133672690, 133673796, 133673939, 133687992, 133690197, 133692153, 133694424, 133702251; glucose-6-phosphate isomerase: 133691888, 133705590.
alpha-D-Glucose 6-phosphate <=> beta-D-Fructose 6-phosphate (R02740, EC 5.3.1.9). Catalysed by glucose-6-phosphate isomerase: 133691888, 133705590.
D-Fructose 6-phosphate <=> D-Fructose 1,6-bisphosphate. Diphosphate + D-Fructose 6-phosphate <=> Orthophosphate + D-Fructose 1,6-bisphosphate (R00764, EC 2.7.1.90). Catalysed by diphosphate-dependent phosphofructokinase: 133692879, 133693337, 133699569, 133703771.
D-Glyceraldehyde 3-phosphate => 3-Phospho-D-glycerate. D-Glyceraldehyde 3-phosphate + NADP+ + H2O <=> 3-Phospho-D-glycerate + NADPH + H+ (R01058, EC 1.2.1.9). Catalysed by glyceraldehyde-3-phosphate dehydrogenase (NADP+): 133673869, 133674139, 133687783.
2,3-Bisphospho-D-glycerate => 2-Phospho-D-glycerate. 2,3-Bisphospho-D-glycerate + H2O <=> 2-Phospho-D-glycerate + Orthophosphate (R09532, EC 3.1.3.80). Catalysed by multiple inositol-polyphosphate phosphatase / 2,3-bisphosphoglycerate 3-phosphatase: 133697043, 133705756.
Pyruvate <=> Phosphoenolpyruvate. ATP + Pyruvate + Orthophosphate <=> AMP + Phosphoenolpyruvate + Diphosphate (R00206, EC 2.7.9.1). Catalysed by pyruvate, orthophosphate dikinase: 133697455.
Acetate => Acetyl-CoA. ATP + Acetate + CoA <=> AMP + Diphosphate + Acetyl-CoA (R00235, EC 6.2.1.1). Catalysed by acetyl-CoA synthetase: 133682500; acetate/butyrate---CoA ligase: 133704591.
2-(alpha-Hydroxyethyl)thiamine diphosphate => Acetaldehyde. Acetaldehyde + Thiamin diphosphate <=> 2-(alpha-Hydroxyethyl)thiamine diphosphate (R00755, EC 4.1.1.1). Catalysed by pyruvate decarboxylase: 133677195, 133689004, 133698591, 133703474.
Acetaldehyde <=> Acetate. Acetaldehyde + NAD+ + H2O <=> Acetate + NADH + H+ (R00710, EC 1.2.1.3). Catalysed by aldehyde dehydrogenase (NAD+): 133672470, 133676133, 133678704, 133690493, 133692280, 133693154, 133693897, 133695100, 133704165, 133704928; aldehyde dehydrogenase family 7 member A1: 133677502, 133700426.
(S)-Lactate <=> Pyruvate. (S)-Lactate + NAD+ <=> Pyruvate + NADH + H+ (R00703, EC 1.1.1.27). Catalysed by L-lactate dehydrogenase: 133679509, 133700509.
Ethanol <=> Acetaldehyde. Ethanol + NADP+ <=> Acetaldehyde + NADPH + H+ (R00746, EC 1.1.1.2). Catalysed by alcohol dehydrogenase (NADP+): 133676675, 133687894, 133695912, 133705631.
Ethanol <=> Acetaldehyde. Ethanol + NAD+ <=> Acetaldehyde + NADH + H+ (R00754, EC 1.1.1.1). Catalysed by S-(hydroxymethyl)glutathione dehydrogenase / alcohol dehydrogenase: 133668163, 133668577, 133674294, 133674295, 133690818, 133692272; alcohol dehydrogenase class-P: 133672949, 133672986, 133672987, 133692200, 133693896, 133694662, 133694663, 133695325, 133698522, 133703726, 133703949.
D-Glucose 1-phosphate <=> alpha-D-Glucose 6-phosphate (R00959, EC 5.4.2.2). Catalysed by phosphoglucomutase: 133676277, 133678905, 133697448, 133705486.

Modules complete in this genome
Glycolysis, core module involving three-carbon compounds (M00002)
Gluconeogenesis, oxaloacetate => fructose-6P (M00003)
Glycolysis (Embden-Meyerhof pathway), glucose => pyruvate (M00001)
Pyruvate oxidation, pyruvate => acetyl-CoA (M00307)
